Transport, extracellular in Alkalibacillus haloalkaliphilus C5
Subsystem of EMBL GEMs Alkalibacillus haloalkaliphilus C5, a genome-scale metabolic model of Alkalibacillus haloalkaliphilus C5. It holds 36 reactions and 25 genes.
The model file names no subsystems; reactions are grouped by the subsystem or pathway that their identifiers have in BiGG, VMH, KEGG or MetaCyc, so a group may be only a fragment of its pathway.

reaction | equation | compartment | EC | gene rule | PMID
ACACt2: Acetoacetate transport via proton symport | Acetoacetate [extracellular space] + H+ [extracellular space] <=> Acetoacetate [cytosol] + H+ [cytosol] | several | - | - | -
ACALDt: Acetaldehyde reversible transport | Acetaldehyde [extracellular space] <=> Acetaldehyde [cytosol] | several | - | none (spontaneous) | -
ALAt2r: L alanine reversible transport via proton symport | L-Alanine [extracellular space] + H+ [extracellular space] <=> L-Alanine [cytosol] + H+ [cytosol] | several | - | WP_017187338.1 | -
ALAt4: Alanine-Sodium symporter | L-Alanine [extracellular space] + Sodium [extracellular space] => L-Alanine [cytosol] + Sodium [cytosol] | several | - | WP_017187338.1 | -
BZt: Benzoate transport (diffusion) | Benzoate [extracellular space] <=> Benzoate [cytosol] | several | - | none (spontaneous) | -
CADVt: Lysine/Cadaverine antiporter | 1,5-Diaminopentane [cytosol] + H+ [extracellular space] + L-Lysine [extracellular space] => H+ [cytosol] + L-Lysine [cytosol] + 1,5-Diaminopentane [extracellular space] | several | - | - | -
CHLt2: Choline transport via proton symport | Choline [extracellular space] + H+ [extracellular space] <=> Choline [cytosol] + H+ [cytosol] | several | - | WP_017186822.1 | -
CO2t: CO2 transporter via diffusion | CO2 [extracellular space] <=> CO2 [cytosol] | several | - | none (spontaneous) | -
CYTDt4: Cytidine transport in via sodium symport | Cytidine [extracellular space] + Sodium [extracellular space] => Cytidine [cytosol] + Sodium [cytosol] | several | - | WP_017186044.1 | -
DADNt2: Deoxyadenosine transport in via proton symport | Deoxyadenosine [extracellular space] + H+ [extracellular space] => Deoxyadenosine [cytosol] + H+ [cytosol] | several | - | WP_017186044.1 | -
DAPabc: M-diaminopimelic acid ABC transport | ATP [cytosol] + H2O [cytosol] + Meso-2,6-Diaminoheptanedioate [extracellular space] => Meso-2,6-Diaminoheptanedioate [cytosol] + ADP [cytosol] + H+ [cytosol] + Phosphate [cytosol] | several | - | - | -
DCYTt2: Deoxycytidine transport in via proton symport | Deoxycytidine [extracellular space] + H+ [extracellular space] => Deoxycytidine [cytosol] + H+ [cytosol] | several | - | WP_017186044.1 | -
DRIBabc: Deoxyribose transport via ABC system | ATP [cytosol] + H2O [cytosol] + Deoxyribose [extracellular space] => ADP [cytosol] + H+ [cytosol] + Phosphate [cytosol] + Deoxyribose [cytosol] | several | - | WP_017187509.1 and WP_017187511.1 and WP_017187512.1 and WP_040403075.1 | -
DURIt2: Deoxyuridine transport in via proton symport | Deoxyuridine [extracellular space] + H+ [extracellular space] => Deoxyuridine [cytosol] + H+ [cytosol] | several | - | WP_017186044.1 | -
ETHAt: Ethanolamine transport via diffusion  extracellular | Ethanolamine [extracellular space] <=> Ethanolamine [cytosol] | several | - | - | -
GLYCt: Glycerol transport via channel | Glycerol [cytosol] <=> Glycerol [extracellular space] | several | - | WP_017186514.1 | -
GLYt2r: Glycine reversible transport via proton symport | Glycine [extracellular space] + H+ [extracellular space] <=> Glycine [cytosol] + H+ [cytosol] | several | - | WP_017187338.1 | -
GUAt2r: Guanine reversible transport via proton symport | Guanine [extracellular space] + H+ [extracellular space] => Guanine [cytosol] + H+ [cytosol] | several | - | WP_017186330.1 or WP_017186759.1 | -
H2Ot: H2O transport via diffusion | H2O [extracellular space] <=> H2O [cytosol] | several | - | none (spontaneous) | -
H2St | Hydrogen sulfide [extracellular space] <=> Hydrogen sulfide [cytosol] | several | - | none (spontaneous) | -
HXANt2r: Hypoxanthine reversible transport via proton symport | H+ [extracellular space] + Hypoxanthine [extracellular space] => H+ [cytosol] + Hypoxanthine [cytosol] | several | - | WP_017186330.1 or WP_017186759.1 | -
INDOLEt2r: Indole transport via proton symport, reversible | H+ [extracellular space] + Indole [extracellular space] <=> H+ [cytosol] + Indole [cytosol] | several | - | - | -
Kt2r: Potassium reversible transport  via proton symport | H+ [extracellular space] + Potassium [extracellular space] => H+ [cytosol] + Potassium [cytosol] | several | - | WP_017185865.1 or (WP_017185865.1 and WP_017187101.1) | -
NAt3_1: Sodium proton antiporter  HNA is 11 | Sodium [cytosol] + H+ [extracellular space] => H+ [cytosol] + Sodium [extracellular space] | several | - | WP_017185296.1 or WP_017185297.1 or WP_017185298.1 or WP_017185299.1 or WP_017185300.1 or WP_017187162.1 or WP_017187212.1 | -
NAt3_15: Sodium proton antiporter (H:NA is 1.5) | 2 Sodium [cytosol] + 3 H+ [extracellular space] => 3 H+ [cytosol] + 2 Sodium [extracellular space] | several | - | WP_017186718.1 | -
NH4t: Ammonia reversible transport | Ammonium [extracellular space] <=> Ammonium [cytosol] | several | - | none (spontaneous) | -
O2t: O2 transport  diffusion | O2 [extracellular space] <=> O2 [cytosol] | several | - | none (spontaneous) | -
PNTOt2: Pantothenate reversible transport via proton symport | H+ [extracellular space] + (R)-Pantothenate [extracellular space] <=> H+ [cytosol] + (R)-Pantothenate [cytosol] | several | - | WP_017185930.1 | -
PNTOt4: Pantothenate sodium symporter | Sodium [extracellular space] + (R)-Pantothenate [extracellular space] <=> Sodium [cytosol] + (R)-Pantothenate [cytosol] | several | - | WP_017186854.1 | -
PROt2r: L proline reversible transport via proton symport | H+ [extracellular space] + L-Proline [extracellular space] <=> H+ [cytosol] + L-Proline [cytosol] | several | - | WP_017186404.1 | -
PROt4: Na+/Proline-L symporter | Sodium [extracellular space] + L-Proline [extracellular space] => Sodium [cytosol] + L-Proline [cytosol] | several | - | WP_017186404.1 | -
SPMDt3: Spermidine transport out via proton antiport | Spermidine [cytosol] + H+ [extracellular space] => H+ [cytosol] + Spermidine [extracellular space] | several | - | WP_017185148.1 | -
SUCCt2r: Succinate transport via proton symport | H+ [extracellular space] + Succinate [extracellular space] <=> H+ [cytosol] + Succinate [cytosol] | several | - | WP_017185536.1 | -
THMDt4: Thymidine transport in via sodium symport | Sodium [extracellular space] + Thymidine [extracellular space] => Sodium [cytosol] + Thymidine [cytosol] | several | - | WP_017186044.1 | -
URIt2: Uridine transport in via proton symport | H+ [extracellular space] + Uridine [extracellular space] => H+ [cytosol] + Uridine [cytosol] | several | - | WP_017186044.1 | -
URIt4: Uridine transport in via sodium symport | Sodium [extracellular space] + Uridine [extracellular space] => Sodium [cytosol] + Uridine [cytosol] | several | - | WP_017186044.1 | -